# Ralstonia pickettii 12J

Carbohydrate-active enzymes of this genome, by CAZy family (locus or protein name [GenBank protein]).
Taxonomy ID: 402626
Lineage: cellular organisms; Bacteria; Pseudomonadati; Pseudomonadota; Betaproteobacteria; Burkholderiales; Burkholderiaceae; Ralstonia; Ralstonia pickettii
Glycoside Hydrolases (GH) in 33 proteins; GlycosylTransferases (GT) in 45 proteins; Polysaccharide Lyases (PL) in 1 proteins; Carbohydrate Esterases (CE) in 6 proteins; Carbohydrate-Binding Modules (CBM) in 8 proteins

GH3
  Rpic_0933 [ACD26083.1]
GH13
  Rpic_3933 [ACD29038.1]
  Rpic_3938 [ACD29043.1]
GH15
  Rpic_1340 [ACD26483.1]
GH23
  Rpic_0658 [ACD25809.1]
  Rpic_0830 [ACD25980.1]
  Rpic_3060 [ACD28183.1]
  Rpic_3662 [ACD28780.1]
GH23+CBM50
  Rpic_2038 [ACD27172.1]
GH24
  Rpic_2043 [ACD27177.1]
GH31
  Rpic_0948 [ACD26098.1]
GH33
  Rpic_0562 [ACD25714.1]
GH73
  Rpic_2288 [ACD27422.1]
  Rpic_4783 [ACD29867.1]
GH77
  Rpic_3934 [ACD29039.1]
GH102
  Rpic_3118 [ACD28241.1]
GH103
  Rpic_0788 [ACD25939.1]
GH108
  Rpic_2285 [ACD27419.1]
GH166+CE21
  Rpic_2475 [ACD27607.1]
  Rpic_3413 [ACD28534.1]
GH171
  Rpic_4406 [ACD29500.1]
GH191
  Rpic_2446 [ACD27580.1]
GHnc
  Rpic_1529 [ACD26668.1]
  Rpic_1531 [ACD26670.1]
  Rpic_3138 [ACD28260.1]
  Rpic_5017 [ACD30098.1]
  Rpic_5033 [ACD30114.1]
GHnc+GH13
  Rpic_3939 [ACD29044.1]
GT2
  Rpic_0311 [ACD25470.1]
  Rpic_0600 [ACD25751.1]
  Rpic_0628 [ACD25779.1]
  Rpic_0629 [ACD25780.1]
  Rpic_0632 [ACD25783.1]
  Rpic_1196 [ACD26340.1]
  Rpic_1751 [ACD26889.1]
  Rpic_2399 [ACD27533.1]
  Rpic_2400 [ACD27534.1]
  Rpic_3155 [ACD28277.1]
  Rpic_4733 [ACD29817.1]
  Rpic_4742 [ACD29826.1]
  Rpic_4746 [ACD29830.1]
  Rpic_4766 [ACD29850.1]
  Rpic_4841 [ACD29925.1]
  Rpic_4885 [ACD29969.1]
  Rpic_4889 [ACD29973.1]
GT4
  Rpic_1156 [ACD26301.1]
  Rpic_1162 [ACD26307.1]
  Rpic_2235 [ACD27369.1]
  Rpic_2402 [ACD27536.1]
  Rpic_2469 [ACD27603.1]
  Rpic_3771 [ACD28887.1]
  Rpic_3774 [ACD28890.1]
  Rpic_4880 [ACD29964.1]
  Rpic_4887 [ACD29971.1]
GT4+GT4+GT4
  Rpic_1159 [ACD26304.1]
GT5
  Rpic_3940 [ACD29045.1]
GT9
  Rpic_0486 [ACD25641.1]
  Rpic_0642 [ACD25793.1]
  Rpic_4883 [ACD29967.1]
  Rpic_4886 [ACD29970.1]
GT19
  Rpic_1291 (possible fragment) [ACD26435.1]
GT20
  Rpic_4230 [ACD29327.1]
GT25
  Rpic_2398 [ACD27532.1]
GT28
  Rpic_3089 [ACD28212.1]
GT30
  Rpic_0643 [ACD25794.1]
GT51
  Rpic_3020 [ACD28143.1]
  Rpic_3254 [ACD28376.1]
GT83
  Rpic_1199 [ACD26343.1]
  Rpic_1749 [ACD26887.1]
GT104
  Rpic_0935 [ACD26085.1]
GT107+GT107
  Rpic_1163 [ACD26308.1]
GT121
  Rpic_2401 [ACD27535.1]
GTnc
  Rpic_1359 [ACD26501.1]
PL5
  Rpic_3571 [ACD28690.1]
CE4
  Rpic_2260 [ACD27394.1]
CE4+GH153
  Rpic_4842 [ACD29926.1]
CE11
  Rpic_1145 [ACD26291.1]
  Rpic_3082 [ACD28205.1]
CBM32
  Rpic_4855 [ACD29939.1]
CBM48+GH13
  Rpic_3935 [ACD29040.1]
  Rpic_3936 [ACD29041.1]
  Rpic_3937 [ACD29042.1]
CBM50
  Rpic_1050 [ACD26198.1]
  Rpic_2267 [ACD27401.1]
  Rpic_3680 [ACD28798.1]